AGORA2 Lactococcus garvieae TB25: Sulfur metabolism
Organism: Lactococcus garvieae TB25
6 reactions and 11 genes.
Reactions are grouped by the subsystem they have in other AGORA2 strains.

1. S-Alkyl-L-cysteine S-oxide alkyl-sulfenate-lyase (ACOASL)
   S-Alkyl-L-cysteine S-oxide ⇌ 2-aminoacrylic acid + Alkyl sulfenate  (cytoplasm)
   Genes: KS7_RS0100265

2. thiol-containing-reductant:hydroperoxide oxidoreductase (H2O2OR)
   2 Aryl thiol + Hydroperoxide ⇌ Water + alcohol + Oxidized thiol-containing reductant (R-S-S-R)  (cytoplasm)
   Genes: WP_019291680.1 or WP_019292147.1

3. 2-mercaptoethanesulfonate,acetoacetate:NADP+ oxidoreductase (MESAAOR)
   Acetoacetate + Coenzyme M + Nicotinamide adenine dinucleotide phosphate ⇌ Carbon dioxide + Nicotinamide adenine dinucleotide phosphate - reduced + 2-(2-Oxopropylthio)ethanesulfonate  (cytoplasm)
   Genes: WP_004258118.1

4. S-Methyl-3-phospho-1-thio-D-glycerate phosphohydrolase (MPTGPH)
   Water + S-Methyl-3-phospho-1-thio-D-glycerate ⇌ proton + S-Methyl-1-thio-D-glycerate + hydrogenphosphate  (cytoplasm)
   Genes: KS7_RS0101965

5. Thioredoxin reductase (EC 1.8.1.9) (TRDRr)
   proton + Nicotinamide adenine dinucleotide phosphate - reduced + Oxidized thioredoxin ⇌ Nicotinamide adenine dinucleotide phosphate + Reduced thioredoxin  (cytoplasm)
   Genes: KS7_RS0101040 or KS7_RS0104860
   MetaNetX MNXR84310

6. Thiosulfate thiol sulfurtransferase (TSULST)
   2 Reduced glutathione + thiosulfate(2-) ⇌ Oxidized glutathione + Hydrogen sulfide + Sulfite  (cytoplasm)
   Genes: WP_019292404.1 or WP_026063896.1 or KS7_RS0101460 or WP_017370574.1
   MetaNetX MNXR84885

Genes: KS7_RS0100265, WP_019291680.1, WP_019292147.1, WP_004258118.1, KS7_RS0101965, KS7_RS0101040, KS7_RS0104860, WP_019292404.1, WP_026063896.1, KS7_RS0101460, WP_017370574.1